A KEGG organism pathway
Organism: Vibrio metoecus (Prokaryotes > Bacteria > other Gammaproteobacteria > Vibrio)
The steps and any description are KEGG's general ones. This genome's genes are matched to them by orthology.

[Reaction sequence 1]
1. Phosphoenolpyruvate + CO2 => Oxaloacetate. Orthophosphate + Oxaloacetate <=> H2O + Phosphoenolpyruvate + CO2 (R00345, EC 4.1.1.31). Catalysed by phosphoenolpyruvate carboxylase: ppc (QYQ96_01240).
2. Oxaloacetate => (S)-Malate. (S)-Malate + NAD+ <=> Oxaloacetate + NADH + H+ (R00342, EC 1.1.1.37). Catalysed by malate dehydrogenase: mdh (QYQ96_11620).

[Reaction sequence 2 (genes listed for only part of it)]
1. CO2 + D-Ribulose 1,5-bisphosphate => 3-Phospho-D-glycerate. Reaction R00024. No gene is listed for this step.
2. 3-Phospho-D-glycerate => 3-Phospho-D-glyceroyl phosphate. ATP + 3-Phospho-D-glycerate <=> ADP + 3-Phospho-D-glyceroyl phosphate (R01512, EC 2.7.2.3). Catalysed by phosphoglycerate kinase: QYQ96_11355.
3. 3-Phospho-D-glyceroyl phosphate => D-Glyceraldehyde 3-phosphate. D-Glyceraldehyde 3-phosphate + Orthophosphate + NAD+ <=> 3-Phospho-D-glyceroyl phosphate + NADH + H+ (R01061, EC 1.2.1.12). Catalysed by glyceraldehyde 3-phosphate dehydrogenase (phosphorylating): gap (QYQ96_04455), QYQ96_16565.
4. D-Glyceraldehyde 3-phosphate <=> Glycerone phosphate (R01015, EC 5.3.1.1). Catalysed by triosephosphate isomerase (TIM): tpiA (QYQ96_01140).
5. D-Glyceraldehyde 3-phosphate + Glycerone phosphate => D-Fructose 1,6-bisphosphate. D-Fructose 1,6-bisphosphate <=> Glycerone phosphate + D-Glyceraldehyde 3-phosphate (R01068, EC 4.1.2.13). Catalysed by fructose-bisphosphate aldolase, class II: fbaA (QYQ96_11350).
6. D-Fructose 1,6-bisphosphate => D-Fructose 6-phosphate. D-Fructose 1,6-bisphosphate + H2O <=> D-Fructose 6-phosphate + Orthophosphate (R00762, EC 3.1.3.11). Catalysed by fructose-1,6-bisphosphatase II: glpX (QYQ96_01060); fructose-1,6-bisphosphatase I: fbp (QYQ96_01745).
7. D-Fructose 6-phosphate + D-Glyceraldehyde 3-phosphate <=> D-Erythrose 4-phosphate + D-Xylulose 5-phosphate (R01067, EC 2.2.1.1). Catalysed by transketolase: tkt (QYQ96_11375), tkt (QYQ96_14140).
8. D-Erythrose 4-phosphate + Glycerone phosphate => Sedoheptulose 1,7-bisphosphate. Sedoheptulose 1,7-bisphosphate <=> Glycerone phosphate + D-Erythrose 4-phosphate (R01829, EC 4.1.2.13). Catalysed by fructose-bisphosphate aldolase, class II: fbaA.
9. From the product of step 7: D-Erythrose 4-phosphate + D-Fructose 6-phosphate => Sedoheptulose 7-phosphate + D-Glyceraldehyde 3-phosphate. Sedoheptulose 7-phosphate + D-Glyceraldehyde 3-phosphate <=> D-Erythrose 4-phosphate + D-Fructose 6-phosphate (R08575, EC 2.2.1.2). Catalysed by transaldolase: tal (QYQ96_14145).
10. From the product of step 8: Sedoheptulose 1,7-bisphosphate => Sedoheptulose 7-phosphate. Reaction R01845. No gene is listed for this step.
11. Sedoheptulose 7-phosphate + D-Glyceraldehyde 3-phosphate <=> D-Ribose 5-phosphate + D-Xylulose 5-phosphate (R01641, EC 2.2.1.1). Catalysed by transketolase: tkt.
12. D-Ribose 5-phosphate <=> D-Ribulose 5-phosphate (R01056, EC 5.3.1.6). Catalysed by ribose 5-phosphate isomerase A: rpiA (QYQ96_02090).
13. From the product of step 11: D-Xylulose 5-phosphate => D-Ribulose 5-phosphate. D-Ribulose 5-phosphate <=> D-Xylulose 5-phosphate (R01529, EC 5.1.3.1). Catalysed by ribulose-phosphate 3-epimerase: rpe (QYQ96_01340).
14. D-Ribulose 5-phosphate => D-Ribulose 1,5-bisphosphate. ATP + D-Ribulose 5-phosphate <=> ADP + D-Ribulose 1,5-bisphosphate (R01523, EC 2.7.1.19). Catalysed by phosphoribulokinase: QYQ96_01405.

[Further reactions]
  Oxaloacetate => Phosphoenolpyruvate. ATP + Oxaloacetate <=> ADP + Phosphoenolpyruvate + CO2 (R00341, EC 4.1.1.49). Catalysed by phosphoenolpyruvate carboxykinase (ATP): pckA (QYQ96_00815).
  (S)-Malate <=> Pyruvate + CO2. (S)-Malate + NADP+ <=> Pyruvate + CO2 + NADPH + H+ (R00216, EC 1.1.1.40). Catalysed by malate dehydrogenase (oxaloacetate-decarboxylating)(NADP+): QYQ96_01090.

The pathway described above: Carbon fixation in photosynthetic organisms - Vibrio metoecus
KEGG pathway vmt00710
Class: Metabolism > Energy metabolism

[Modules complete in this genome]
  CAM (Crassulacean acid metabolism), dark (M00168)
